Organism: Pseudarthrobacter equi. Proteins placed by automatic annotation (unreviewed entries).

Other members. Genes: efp (SAMN04489743_2412, A0A1H1ZDW7)

Pathway: polypeptide chain elongation (protein biosynthesis) in Pseudarthrobacter equi.
